DUMP biosynthesis in Paracoccus gahaiensis

Class: Pyrimidine metabolism. Proteins placed by automatic annotation (unreviewed entries).

Sub-pathway: dUMP from dCTP (dUTP route)
Step 2 of 2: dUTP diphosphatase (EC 3.6.1.23). Genes: dut (FA743_16415, A0A4U0R6P5)
  dUTP + H2O = dUMP + diphosphate + H(+) [RHEA:10248]
